Lysine biosynthesis - Streptomyces lunaelactis
KEGG pathway slk00300
Organism: Streptomyces lunaelactis (Prokaryotes > Bacteria > Actinomycetota > Streptomyces)
Projected from a reference pathway through KEGG orthologs, so not all of it need apply to this organism.
Class: Metabolism > Amino acid metabolism

Lysine biosynthesis, succinyl-DAP pathway, aspartate => lysine (module M00016, complete in this genome)
1. L-Aspartate => 4-Phospho-L-aspartate. ATP + L-Aspartate <=> ADP + 4-Phospho-L-aspartate (R00480, EC 2.7.2.4). Catalysed by aspartate kinase: SLUN_21665.
2. 4-Phospho-L-aspartate => L-Aspartate 4-semialdehyde. L-Aspartate 4-semialdehyde + Orthophosphate + NADP+ <=> 4-Phospho-L-aspartate + NADPH + H+ (R02291, EC 1.2.1.11). Catalysed by aspartate-semialdehyde dehydrogenase: SLUN_13450, SLUN_21670.
3. L-Aspartate 4-semialdehyde => (2S,4S)-4-Hydroxy-2,3,4,5-tetrahydrodipicolinate. L-Aspartate 4-semialdehyde + Pyruvate <=> (2S,4S)-4-Hydroxy-2,3,4,5-tetrahydrodipicolinate + H2O (R10147, EC 4.3.3.7). Catalysed by 4-hydroxy-tetrahydrodipicolinate synthase: dapA (SLUN_09160), dapA (SLUN_29060).
4. (2S,4S)-4-Hydroxy-2,3,4,5-tetrahydrodipicolinate => 2,3,4,5-Tetrahydrodipicolinate. 2,3,4,5-Tetrahydrodipicolinate + NAD+ + H2O <=> (2S,4S)-4-Hydroxy-2,3,4,5-tetrahydrodipicolinate + NADH + H+ (R04198, EC 1.17.1.8). Catalysed by 4-hydroxy-tetrahydrodipicolinate reductase: SLUN_29035. Alternatively: 2,3,4,5-Tetrahydrodipicolinate + NADP+ + H2O <=> (2S,4S)-4-Hydroxy-2,3,4,5-tetrahydrodipicolinate + NADPH + H+ (R04199, EC 1.17.1.8). Catalysed by 4-hydroxy-tetrahydrodipicolinate reductase: SLUN_29035.
5. 2,3,4,5-Tetrahydrodipicolinate => N-Succinyl-2-L-amino-6-oxoheptanedioate. Succinyl-CoA + 2,3,4,5-Tetrahydrodipicolinate + H2O <=> CoA + N-Succinyl-2-L-amino-6-oxoheptanedioate (R04365, EC 2.3.1.117). Catalysed by 2,3,4,5-tetrahydropyridine-2,6-dicarboxylate N-succinyltransferase: dapD (SLUN_09175).
6. N-Succinyl-2-L-amino-6-oxoheptanedioate <=> N-Succinyl-LL-2,6-diaminoheptanedioate. N-Succinyl-LL-2,6-diaminoheptanedioate + 2-Oxoglutarate <=> N-Succinyl-2-L-amino-6-oxoheptanedioate + L-Glutamate (R04475, EC 2.6.1.17). Catalysed by acetylornithine/N-succinyldiaminopimelate aminotransferase: SLUN_07195, SLUN_38405; N-succinyldiaminopimelate aminotransferase: SLUN_21345.
7. N-Succinyl-LL-2,6-diaminoheptanedioate => LL-2,6-Diaminoheptanedioate. N-Succinyl-LL-2,6-diaminoheptanedioate + H2O <=> Succinate + LL-2,6-Diaminoheptanedioate (R02734, EC 3.5.1.18). Catalysed by succinyl-diaminopimelate desuccinylase: SLUN_26050.
8. LL-2,6-Diaminoheptanedioate <=> meso-2,6-Diaminoheptanedioate (R02735, EC 5.1.1.7). Catalysed by diaminopimelate epimerase: SLUN_29310.
9. meso-2,6-Diaminoheptanedioate => L-Lysine. meso-2,6-Diaminoheptanedioate <=> L-Lysine + CO2 (R00451, EC 4.1.1.20). Catalysed by diaminopimelate decarboxylase: SLUN_15845, SLUN_22955, lysA (SLUN_27030), lysA (SLUN_31695), SLUN_36565.

Further reactions
  meso-2,6-Diaminoheptanedioate => UDP-N-acetylmuramoyl-L-alanyl-gamma-D-glutamyl-meso-2,6-diaminopimelate. ATP + UDP-N-acetylmuramoyl-L-alanyl-D-glutamate + meso-2,6-Diaminoheptanedioate <=> ADP + Orthophosphate + UDP-N-acetylmuramoyl-L-alanyl-gamma-D-glutamyl-meso-2,6-diaminopimelate (R02788, EC 6.3.2.13). Catalysed by UDP-N-acetylmuramoyl-L-alanyl-D-glutamate--2,6-diaminopimelate ligase: SLUN_10225, SLUN_36325.
  UDP-N-acetylmuramoyl-L-alanyl-gamma-D-glutamyl-meso-2,6-diaminopimelate => UDP-N-acetylmuramoyl-L-alanyl-D-glutamyl-6-carboxy-L-lysyl-D-alanyl-D-alanine. ATP + UDP-N-acetylmuramoyl-L-alanyl-gamma-D-glutamyl-meso-2,6-diaminopimelate + D-Alanyl-D-alanine <=> ADP + Orthophosphate + UDP-N-acetylmuramoyl-L-alanyl-D-glutamyl-6-carboxy-L-lysyl-D-alanyl-D-alanine (R04617, EC 6.3.2.10). Catalysed by UDP-N-acetylmuramoyl-tripeptide--D-alanyl-D-alanine ligase: SLUN_00380, SLUN_10220.
  L-Homoserine <=> L-Aspartate 4-semialdehyde. L-Homoserine + NAD+ <=> L-Aspartate 4-semialdehyde + NADH + H+ (R01773, EC 1.1.1.3). Catalysed by homoserine dehydrogenase: SLUN_27035.
  L-Homoserine <=> L-Aspartate 4-semialdehyde. L-Homoserine + NADP+ <=> L-Aspartate 4-semialdehyde + NADPH + H+ (R01775, EC 1.1.1.3). Catalysed by homoserine dehydrogenase: SLUN_27035.

Modules complete in this genome
  Lysine biosynthesis, succinyl-DAP pathway, aspartate => lysine (M00016)
